One subsystem of phaeogem Ectocarpus subulatus, a genome-scale metabolic model of Ectocarpus subulatus: 3 reactions and 7 genes.

- ATP + acetate <-> ADP + acetyl phosphate in the cytosol. ATP:acetate phosphotransferase, encoded by EsuBft2022_3.
- phosphate + acetyl-CoA <-> acetyl phosphate + coenzyme A in the cytosol. Acetyl-CoA:orthophosphate acetyltransferase, encoded by (EsuBft156_5) or (EsuBft1240_7).
- pyruvate + NAD+ + coenzyme A -> acetyl-CoA + CO2 + NADH in the cytosol. pyruvate:NAD+ 2-oxidoreductase (CoA-acetylating), encoded by (EsuBft34_43) or (EsuBft89_11) or (EsuBft83_8) or (EsuBft486_13).

Subsystem: pyruvate fermentation to acetate II